Organism: Pontibacter diazotrophicus. Proteins placed by automatic annotation (unreviewed entries).

Sub-pathway: L-serine from 3-phospho-D-glycerate
Step 1 of 3: phosphoglycerate dehydrogenase (EC 1.1.1.95); 2-oxoglutarate reductase (EC 1.1.1.399). Genes: DXT99_00900 (A0A3D8LIG4)
  (2R)-3-phosphoglycerate + NAD(+) = 3-phosphooxypyruvate + NADH + H(+) [RHEA:12641]
  (R)-2-hydroxyglutarate + NAD(+) = 2-oxoglutarate + NADH + H(+) [RHEA:49612]
Step 2 of 3: phosphoserine transaminase (EC 2.6.1.52). Genes: DXT99_00895 (A0A3D8LI73)
  O-phospho-L-serine + 2-oxoglutarate = 3-phosphooxypyruvate + L-glutamate [RHEA:14329]
  4-(phosphooxy)-L-threonine + 2-oxoglutarate = (R)-3-hydroxy-2-oxo-4-phosphooxybutanoate + L-glutamate [RHEA:16573]

Pathway: L-serine biosynthesis (amino-acid biosynthesis) in Pontibacter diazotrophicus.
